Purine salvage in Acididesulfobacillus acetoxydans

Genome GCF_902729405.1 (Clostridia); 4 of 5 orthologous groups present.

- DeoD, Purine-nucleoside phosphorylase (COG0813; EC 2.4.2.1): MNU25_RS10435 (WP_240985010.1, 234 aa)
  (1) a purine D-ribonucleoside + phosphate = a purine nucleobase + alpha-D-ribose 1-phosphate. (2) a purine 2'-deoxy-D-ribonucleoside + phosphate = a purine nucleobase + 2-deoxy-alpha-D-ribose 1-phosphate
- XapA, Purine nucleoside phosphorylase (COG0005; EC 2.4.2.1): MNU25_RS13345 (WP_240985519.1, 279 aa), MNU25_RS14260 (WP_240985674.1, 274 aa)
  (1) a purine D-ribonucleoside + phosphate = a purine nucleobase + alpha-D-ribose 1-phosphate. (2) a purine 2'-deoxy-D-ribonucleoside + phosphate = a purine nucleobase + 2-deoxy-alpha-D-ribose 1-phosphate
- Apt, Adenine/guanine phosphoribosyltransferases (COG0503; EC 2.4.2.7): MNU25_RS02515 (WP_240986697.1, 267 aa), MNU25_RS11485 (WP_240985198.1, 171 aa)
  AMP + diphosphate = 5-phospho-alpha-D-ribose 1-diphosphate + adenine
- HptA, Hypoxanthine-guanine phosphoribosyltransferase (COG0634; EC 2.4.2.8): MNU25_RS07845 (WP_240986770.1, 179 aa)
  IMP + diphosphate = hypoxanthine + 5-phospho-alpha-D-ribose 1-diphosphate
Not found in this genome: Hpt1 (COG2236)
